Pathway: Valine, leucine and isoleucine degradation - Marivirga harenae
KEGG pathway mhaa00280
Organism: Marivirga harenae (Prokaryotes > Bacteria > Bacteroidota > Marivirga)
The steps and any description are KEGG's general ones. This genome's genes are matched to them by orthology.
Class: Metabolism > Amino acid metabolism

Propanoyl-CoA metabolism, propanoyl-CoA => succinyl-CoA (module M00741, partly present):
Step 1: Propanoyl-CoA => (S)-Methylmalonyl-CoA. ATP + Propanoyl-CoA + HCO3- <=> ADP + Orthophosphate + (S)-Methylmalonyl-CoA (R01859, EC 6.4.1.3). Catalysed by propionyl-CoA carboxylase beta subunit: Q3Y49_10545.
Step 2: (S)-Methylmalonyl-CoA <=> (R)-Methylmalonyl-CoA. (R)-Methylmalonyl-CoA <=> (S)-Methylmalonyl-CoA (R02765, EC 5.1.99.1). Catalysed by methylmalonyl-CoA/ethylmalonyl-CoA epimerase: mce (Q3Y49_08345).
Step 3: (R)-Methylmalonyl-CoA <=> Succinyl-CoA (R00833, EC 5.4.99.2). Catalysed by methylmalonyl-CoA mutase: scpA (Q3Y49_12175), Q3Y49_12180.

Further reactions:
L-Leucine <=> 4-Methyl-2-oxopentanoate. L-Leucine + 2-Oxoglutarate <=> 4-Methyl-2-oxopentanoate + L-Glutamate (R01090, EC 2.6.1.42). Catalysed by branched-chain amino acid aminotransferase: Q3Y49_12355, Q3Y49_15340, Q3Y49_16970, Q3Y49_01965.
4-Methyl-2-oxopentanoate + Thiamin diphosphate => 3-Methyl-1-hydroxybutyl-ThPP. 4-Methyl-2-oxopentanoate + Thiamin diphosphate <=> 3-Methyl-1-hydroxybutyl-ThPP + CO2 (R07601, EC 1.2.4.4). Catalysed by 2-oxoisovalerate dehydrogenase E1 component: Q3Y49_01320, Q3Y49_07405.
3-Methyl-1-hydroxybutyl-ThPP + Enzyme N6-(lipoyl)lysine <=> [Dihydrolipoyllysine-residue (2-methylpropanoyl)transferase] S-(3-methylbutanoyl)dihydrolipoyllysine + Thiamin diphosphate (R07602, EC 1.2.4.4). Catalysed by 2-oxoisovalerate dehydrogenase E1 component: Q3Y49_01320, Q3Y49_07405.
Enzyme N6-(dihydrolipoyl)lysine => Enzyme N6-(lipoyl)lysine. Enzyme N6-(dihydrolipoyl)lysine + NAD+ <=> Enzyme N6-(lipoyl)lysine + NADH + H+ (R07618, EC 1.8.1.4). Catalysed by dihydrolipoyl dehydrogenase: Q3Y49_13525, lpdA (Q3Y49_03215), lpdA (Q3Y49_09610).
3-Methylcrotonyl-CoA => 3-Methylglutaconyl-CoA. ATP + 3-Methylcrotonyl-CoA + HCO3- <=> ADP + Orthophosphate + 3-Methylglutaconyl-CoA (R04138, EC 6.4.1.4). Catalysed by 3-methylcrotonyl-CoA carboxylase beta subunit: Q3Y49_17230.
(S)-3-Hydroxy-3-methylglutaryl-CoA => Acetoacetate. (S)-3-Hydroxy-3-methylglutaryl-CoA <=> Acetyl-CoA + Acetoacetate (R01360, EC 4.1.3.4). Catalysed by hydroxymethylglutaryl-CoA lyase: Q3Y49_16420.
L-Leucine <=> 4-Methyl-2-oxopentanoate. L-Leucine + H2O + NAD+ <=> 4-Methyl-2-oxopentanoate + Ammonia + NADH + H+ (R01088, EC 1.4.1.9). Catalysed by leucine dehydrogenase: Q3Y49_03345.
3-Methyl-2-oxobutanoic acid + Thiamin diphosphate => 2-Methyl-1-hydroxypropyl-ThPP. 3-Methyl-2-oxobutanoic acid + Thiamin diphosphate <=> 2-Methyl-1-hydroxypropyl-ThPP + CO2 (R07599, EC 1.2.4.4). Catalysed by 2-oxoisovalerate dehydrogenase E1 component: Q3Y49_01320, Q3Y49_07405.
2-Methyl-1-hydroxypropyl-ThPP + Enzyme N6-(lipoyl)lysine <=> [Dihydrolipoyllysine-residue (2-methylpropanoyl)transferase] S-(2-methylpropanoyl)dihydrolipoyllysine + Thiamin diphosphate (R07600, EC 1.2.4.4). Catalysed by 2-oxoisovalerate dehydrogenase E1 component: Q3Y49_01320, Q3Y49_07405.
(S)-3-Methyl-2-oxopentanoic acid + Thiamin diphosphate => 2-Methyl-1-hydroxybutyl-ThPP. (S)-3-Methyl-2-oxopentanoic acid + Thiamin diphosphate <=> 2-Methyl-1-hydroxybutyl-ThPP + CO2 (R07603, EC 1.2.4.4). Catalysed by 2-oxoisovalerate dehydrogenase E1 component: Q3Y49_01320, Q3Y49_07405.
Enzyme N6-(lipoyl)lysine + 2-Methyl-1-hydroxybutyl-ThPP => [Dihydrolipoyllysine-residue (2-methylpropanoyl)transferase] S-(2-methylbutanoyl)dihydrolipoyllysine + Thiamin diphosphate. 2-Methyl-1-hydroxybutyl-ThPP + Enzyme N6-(lipoyl)lysine <=> [Dihydrolipoyllysine-residue (2-methylpropanoyl)transferase] S-(2-methylbutanoyl)dihydrolipoyllysine + Thiamin diphosphate (R07604, EC 1.2.4.4). Catalysed by 2-oxoisovalerate dehydrogenase E1 component: Q3Y49_01320, Q3Y49_07405.
2-Methylbut-2-enoyl-CoA => (2S,3S)-3-Hydroxy-2-methylbutanoyl-CoA. (2S,3S)-3-Hydroxy-2-methylbutanoyl-CoA <=> 2-Methylbut-2-enoyl-CoA + H2O (R04204, EC 4.2.1.17). Catalysed by enoyl-CoA hydratase: Q3Y49_11780.
2-Methylacetoacetyl-CoA => Propanoyl-CoA + Acetyl-CoA. Propanoyl-CoA + Acetyl-CoA <=> CoA + 2-Methylacetoacetyl-CoA (R00927, EC 2.3.1.16). Catalysed by acetyl-CoA acyltransferase: Q3Y49_02310.
Acetyl-CoA <=> Acetoacetyl-CoA. 2 Acetyl-CoA <=> CoA + Acetoacetyl-CoA (R00238, EC 2.3.1.16, 2.3.1.9). Catalysed by acetyl-CoA C-acetyltransferase: Q3Y49_00860, Q3Y49_05105; acetyl-CoA acyltransferase: Q3Y49_02310.
2-Methylprop-2-enoyl-CoA => (S)-3-Hydroxyisobutyryl-CoA. 2-Methylprop-2-enoyl-CoA + H2O <=> (S)-3-Hydroxyisobutyryl-CoA (R04224, EC 4.2.1.17). Catalysed by enoyl-CoA hydratase: Q3Y49_11780.
(S)-Methylmalonate semialdehyde => Methylmalonate. (S)-Methylmalonate semialdehyde + NAD+ + H2O <=> Methylmalonate + NADH + H+ (R03869, EC 1.2.1.3). Catalysed by aldehyde dehydrogenase (NAD+): Q3Y49_04555.
3-Methylcrotonyl-CoA <=> 3-Hydroxyisovaleryl-CoA. 3-Hydroxyisovaleryl-CoA <=> 3-Methylcrotonyl-CoA + H2O (R04137, EC 4.2.1.17). Catalysed by enoyl-CoA hydratase: Q3Y49_11780.
Acetoacetate <=> Acetoacetyl-CoA. Succinyl-CoA + Acetoacetate <=> Succinate + Acetoacetyl-CoA (R00410, EC 2.8.3.5). Catalysed by 3-oxoacid CoA-transferase subunit A: Q3Y49_16255; 3-oxoacid CoA-transferase subunit B: Q3Y49_16260.
L-Valine <=> 3-Methyl-2-oxobutanoic acid. L-Valine + 2-Oxoglutarate <=> 3-Methyl-2-oxobutanoic acid + L-Glutamate (R01214, EC 2.6.1.42). Catalysed by branched-chain amino acid aminotransferase: Q3Y49_12355, Q3Y49_15340, Q3Y49_16970, Q3Y49_01965.
L-Valine <=> 3-Methyl-2-oxobutanoic acid. L-Valine + H2O + NAD+ <=> 3-Methyl-2-oxobutanoic acid + Ammonia + NADH + H+ (R01434, EC 1.4.1.9). Catalysed by leucine dehydrogenase: Q3Y49_03345.
L-Isoleucine <=> (S)-3-Methyl-2-oxopentanoic acid. L-Isoleucine + 2-Oxoglutarate <=> (S)-3-Methyl-2-oxopentanoic acid + L-Glutamate (R02199, EC 2.6.1.42). Catalysed by branched-chain amino acid aminotransferase: Q3Y49_12355, Q3Y49_15340, Q3Y49_16970, Q3Y49_01965.
